Organism: Trichoderma longibrachiatum ATCC 18648. Proteins placed by automatic annotation (unreviewed entries).

Sub-pathway: dUMP from dCTP (dUTP route)
Step 2 of 2: dUTP diphosphatase (EC 3.6.1.23). Genes: M440DRAFT_1333612 (A0A2T4C3D7)
  dUTP + H2O = dUMP + diphosphate + H(+) [RHEA:10248]

Pathway: dUMP biosynthesis (pyrimidine metabolism) in Trichoderma longibrachiatum ATCC 18648.
